Organism: Lonicera japonica
Source: MapMan bin assignment (PLAZA 5.0)

Genes assigned to this bin (1):
- Lj2C20G12

MapMan bin: Vesicle trafficking > exocytic trafficking > Exocyst complex > component SEC8
Identifier: 22.5.1.5
Parent bin: Vesicle trafficking > exocytic trafficking > Exocyst complex
